RNA processing > RNA modification > tRNA methylation > tRNA guanosine-methyltransferase (TRM5)
Punica granatum, MapMan bin assignment (PLAZA 5.0)

Identifier: 16.5.7.10
Parent bin: RNA processing > RNA modification > tRNA methylation

Genes assigned to this bin (2):
- PGR031G2032
- PGR142G2078
